Cutin, suberine and wax biosynthesis in Zea mays
Subsystem of Path2Models BMID000000140835, a genome-scale metabolic model of Zea mays. It holds 9 reactions and 9 genes.
The model assigns no subsystems; reactions are grouped by the KEGG pathway of their KEGG reaction, so a group may be only a fragment of its pathway. Arrows are two-way because the pipeline did not curate directions.

- 16-hydroxypalmitate ⇌ 16-oxo-palmitate in the intracellular. R09448 (EC 1.1.-.-), encoded by LOC100192014 or LOC100281523.
- 18-hydroxyoleate ⇌ 18-oxo-oleate in the intracellular. R09455 (EC 1.1.-.-), encoded by LOC100192014 or LOC100281523.
- 22-oxo-docosanoate ⇌ 22-hydroxydocosanoate in the intracellular. R09456 (EC 1.1.-.-), encoded by LOC100192014 or LOC100281523.
- H2O + 2 NADP(+) + 22-hydroxydocosanoate ⇌ dioxygen + 2 NADPH + behenate in the intracellular. docosanoate,NADPH:oxygen oxidoreductase (22-hydroxylating) (EC 1.14.-.-, 1.14.13.-), encoded by LOC100273463 or LOC100501810.
- H2O + 2 NADP(+) + 18-hydroxyoleate ⇌ oleate + dioxygen + 2 NADPH in the intracellular. oleate,NADPH:oxygen oxidoreductase (18-hydroxylating) (EC 1.14.-.-, 1.14.13.-), encoded by LOC100273463 or LOC100501810.
- H2O + 16-hydroxypalmitate + NADP(+) ⇌ H(+) + palmitate + dioxygen + NADPH in the intracellular. Hexadecanoic acid:fatty acid omega-hydroxylase (EC 1.14.-.-, 1.14.13.-), encoded by LOC100501810 or LOC100273463.
- 16-hydroxypalmitate + feruloyl-CoA ⇌ CoA + 16-feruloyloxypalmitate in the intracellular. feruloyl-CoA:16-hydroxypalmitate feruloyltransferase (EC 2.3.1.188), encoded by LOC100284056.
- 2 H(+) + acyl-CoA + 2 NADPH ⇌ CoA + 2 NADP(+) + a primary alcohol in the intracellular. long-chain-primary-alcohol:NADP+ oxidoreductase (CoA-acylating) (EC 1.2.1.-), encoded by LOC100272790 or LOC100285021 or LOC100501369.
- carbon monoxide(1+) + A ⇌ Long-chain aldehyde in the intracellular. aldehyde decarbonylase (EC 4.1.99.5), encoded by LOC100280261.

Genes: LOC100273463, LOC100501810, LOC100192014, LOC100281523, LOC100284056, LOC100272790, LOC100285021, LOC100501369, LOC100280261